alpha-Linolenic acid metabolism - Microvirga ossetica
KEGG pathway moc00592
Organism: Microvirga ossetica (Prokaryotes > Bacteria > Alphaproteobacteria > Microvirga)
Derived from the reference map by orthology, which does not show that the pathway is active here.
Class: Metabolism > Lipid metabolism

Reactions
  3-Oxo-OPC8-CoA => OPC6-CoA. OPC6-CoA + Acetyl-CoA <=> CoA + 3-Oxo-OPC8-CoA (R07891, EC 2.3.1.16). Catalysed by acetyl-CoA acyltransferase: BB934_36935.
  3-Oxo-OPC6-CoA => OPC4-CoA. OPC4-CoA + Acetyl-CoA <=> CoA + 3-Oxo-OPC6-CoA (R07895, EC 2.3.1.16). Catalysed by acetyl-CoA acyltransferase: BB934_36935.
  3-Oxo-OPC4-CoA => (+)-7-Isojasmonic acid CoA. (+)-7-Isojasmonic acid CoA + Acetyl-CoA <=> CoA + 3-Oxo-OPC4-CoA (R07899, EC 2.3.1.16). Catalysed by acetyl-CoA acyltransferase: BB934_36935.
